# Biosynthesis of various plant secondary metabolites - Rubrivivax benzoatilyticus
KEGG pathway rbn00999
Organism: Rubrivivax benzoatilyticus (Prokaryotes > Bacteria > Betaproteobacteria > Rubrivivax)
The steps and any description are KEGG's general ones. This genome's genes are matched to them by orthology.
Class: Metabolism > Biosynthesis of other secondary metabolites

[Reactions]
- L-Methionine => S-Adenosyl-L-methionine. Orthophosphate + Diphosphate + S-Adenosyl-L-methionine <=> ATP + L-Methionine + H2O (R00177, EC 2.5.1.6). Catalysed by S-adenosylmethionine synthetase: RBXJA2T_17766.
- 3-Dehydroshikimate => 3,5-Dehydroshikimate. 3-Dehydroshikimate + NADP+ <=> 3,5-Dehydroshikimate + NADPH + H+ (R12885, EC 1.1.1.25). Catalysed by shikimate dehydrogenase: aroE (RBXJA2T_12167).
